Path2Models BMID000000140919: Methane metabolism
Organism: Xenopus laevis
19 reactions and 53 genes.
The model assigns no subsystems; reactions are grouped by the KEGG pathway of their KEGG reaction, so a group may be only a fragment of its pathway. Arrows are two-way because the pipeline did not curate directions.

1. D-fructose-1,6-bisphosphate D-glyceraldehyde-3-phosphate-lyase (glycerone-phosphate-forming) (MNXR2184_i), EC 4.1.2.13
   D-fructofuranose 1,6-bisphosphate(4-) ⇌ D-glyceraldehyde 3-phosphate + glycerone phosphate  (intracellular)
   Genes: 100037142 or aldob.L or aldoa.S or aldoa.L or aldoc.L or aldob.S

2. ATP:D-fructose-6-phosphate 1-phosphotransferase (MNXR39694_i), EC 2.7.1.11
   H(+) + D-fructofuranose 1,6-bisphosphate(4-) + ADP ⇌ ATP + beta-D-fructofuranose 6-phosphate(2-)  (intracellular)
   Genes: pfkp.S or pfkp.L or pfkm.S or fbp2.L or fbp1.L

3. D-Fructose-1,6-bisphosphate 1-phosphohydrolase (MNXR39683_i), EC 3.1.3.11
   H2O + D-fructofuranose 1,6-bisphosphate(4-) ⇌ beta-D-fructofuranose 6-phosphate(2-) + phosphate  (intracellular)
   Genes: fbp2.L or fbp1.L or pfkp.S or pfkp.L or pfkm.S

4. Acetate:CoA ligase (AMP-forming) (MNXR453_i), EC 6.2.1.1
   diphosphate(3-) + AMP + acetyl-CoA(4-) ⇌ CoA + acetate + ATP  (intracellular)
   Genes: acss2.2.L

5. (S)-malate:NAD+ oxidoreductase (MNXR3464_i), EC 1.1.1.299, 1.1.1.37, 1.1.1.38
   H(+) + NADH(2-) + oxaloacetate ⇌ NAD(+) + (S)-malate  (intracellular)
   Genes: mdh1.S or mdh2.S or mdh2.L

6. 3-Phospho-D-glycerate:NAD+ 2-oxidoreductase (MNXR4184_i), EC 1.1.1.95
   H(+) + NADH(2-) + 3-phospho-hydroxypyruvate ⇌ 3-phospho-D-glycerate + NAD(+)  (intracellular)
   Genes: phgdh.S

7. 2-Phospho-D-glycerate 2,3-phosphomutase (MNXR4195_i), EC 5.4.2.1, 5.4.2.4
   3-phospho-D-glycerate ⇌ 2-phospho-D-glycerate  (intracellular)
   Genes: pgam2.L or pgam1.L or bpgm.L or bpgm.S or pgam1.S or pgam2.S

8. 2-phospho-D-glycerate hydro-lyase (phosphoenolpyruvate-forming) (MNXR1898_i), EC 4.2.1.11
   H2O + phosphoenolpyruvate ⇌ 2-phospho-D-glycerate  (intracellular)
   Genes: 100037034 or eno1.L or eno3.L or eno1.S

9. D-Glycerate:NAD+ 2-oxidoreductase (MNXR2769_i), EC 1.1.1.26, 1.1.1.29, 1.1.1.79, 1.1.1.81
   H(+) + NADH(2-) + 3-hydroxypyruvate ⇌ D-glycerate + NAD(+)  (intracellular)
   Genes: grhpr.S or grhpr.L

10. methanol:NAD+ oxidoreductase (MNXR640_i), EC 1.1.1.244
   H(+) + NADH(2-) + formaldehyde ⇌ methanol + NAD(+)  (intracellular)
   Genes: cat.3.L or cat.2.L or prdx6.S or prdx6.L or cat.L

11. Methanol:oxygen oxidereductase (MNXR10335_i), EC 1.1.3.13
   hydrogen peroxide + formaldehyde ⇌ methanol + dioxygen  (intracellular)
   Genes: cat.3.L or cat.2.L or prdx6.S or prdx6.L or cat.L

12. methanol:ferricytochrome-c oxidoreductase (MNXR14745_i), EC 1.1.2.7
   2 H(+) + 2 ferrocytochrome c + formaldehyde ⇌ methanol + 2 ferricytochrome c  (intracellular)
   Genes: cat.3.L or cat.2.L or prdx6.S or prdx6.L or cat.L

13. 3-Phosphoserine:2-oxoglutarate aminotransferase (MNXR32268_i), EC 2.6.1.52
   2-oxoglutarate + O-phospho-L-serine ⇌ 3-phospho-hydroxypyruvate + L-glutamate  (intracellular)
   Genes: psat1.L

14. O-phospho-L-serine phosphohydrolase (MNXR4486_i), EC 3.1.3.2, 3.1.3.26, 3.1.3.3, 3.1.3.8
   H2O + O-phospho-L-serine ⇌ L-serine + phosphate  (intracellular)
   Genes: psph.L

15. L-Serine:glyoxylate aminotransferase (MNXR5465_i), EC 2.6.1.45
   L-serine + glyoxylate ⇌ glycine + 3-hydroxypyruvate  (intracellular)
   Genes: agxt.L

16. 5,10-Methylenetetrahydrofolate:glycine hydroxymethyltransferase (MNXR2619_i), EC 2.1.2.1
   (6R)-5,10-methylenetetrahydrofolate + H2O + glycine ⇌ L-serine + (6S)-5,6,7,8-tetrahydrofolate  (intracellular)
   Genes: shmt1.L or shmt2.L or amt.L

17. phosphate:oxaloacetate carboxy-lyase (adding phosphate;phosphoenolpyruvate-forming) (MNXR4381_i), EC 4.1.1.31
   H(+) + oxaloacetate + phosphate ⇌ CO(2) + H2O + phosphoenolpyruvate  (intracellular)
   Genes: pck1.S or pck1.L or pck2.L

18. pyruvate:ferredoxin 2-oxidoreductase (CoA-acetylating) (MNXR56605_i), EC 1.2.7.-, 1.2.7.1
   H(+) + CO(2) + reduced ferredoxin + acetyl-CoA(4-) ⇌ CoA + oxidized ferredoxin + pyruvate  (intracellular)
   Genes: dld.S or pdhb.L or dlat.L or pdhb.S or pdha1.L or pdhx.L or pdha1.S

19. ATP:pyruvate,water phosphotransferase (MNXR4414_i), EC 2.7.9.2
   H2O + pyruvate + ATP ⇌ 2 H(+) + AMP + phosphoenolpyruvate + phosphate  (intracellular)
   Genes: 100037030 or pkm.L or pklr.L or pkm.S

Genes: 100037142, aldob.L, aldoa.S, aldoa.L, aldoc.L, aldob.S, 100037034, eno1.L, eno3.L, eno1.S, pgam2.L, pgam1.L, bpgm.L, bpgm.S, pgam1.S, pgam2.S, pfkp.S, pfkp.L, pfkm.S, fbp2.L, fbp1.L, acss2.2.L, mdh1.S, mdh2.S, mdh2.L, agxt.L, phgdh.S, psat1.L, psph.L, shmt1.L, shmt2.L, amt.L, grhpr.S, grhpr.L, cat.3.L, cat.2.L, prdx6.S, prdx6.L, cat.L, dld.S, pdhb.L, dlat.L, pdhb.S, pdha1.L, pdhx.L, pdha1.S, pck1.S, pck1.L, pck2.L, 100037030, pkm.L, pklr.L, pkm.S